leucine degradation III

Organism: Oryza sativa japonica Nipponbare
Source: RiceCyc 3.0 (computationally predicted pathway/genome database)

Identifier: PWY-5076
Synonyms: Ehrlich pathway
Pathway class: Leucine Degradation
Expected taxonomic range: Fungi
Evidence: computational

Steps:
1. L-leucine + α-ketoglutarate => L-glutamate + 2-ketoisocaproate (EC 2.6.1.42; BRANCHED-CHAINAMINOTRANSFERLEU-RXN)
   enzyme: branched-chain-amino-acid transaminase, encoded by LOC_Os10g40200.1 (LOC_OS10G40200.1), LOC_Os05g48450.1 (LOC_OS05G48450.1), LOC_Os04g47190.1 (LOC_OS04G47190.1), LOC_Os03g01600.1 (LOC_OS03G01600.1), LOC_Os03g24460.1 (LOC_OS03G24460.1), LOC_Os02g17330.1 (LOC_OS02G17330.1)
   enzyme: branched-chain-amino-acid aminotransferase, putative, expressed, encoded by LOC_Os03g12890.1 (LOC_OS03G12890.1)
2. 2-ketoisocaproate => 3-methylbutanal + CO2 (EC 4.1.1.1; RXN-7692)
   enzyme: tartronate-semialdehyde synthase, encoded by LOC_Os07g49250.1 (LOC_OS07G49250.1), LOC_Os05g39310.1 (LOC_OS05G39310.1), LOC_Os05g39320.1 (LOC_OS05G39320.1), LOC_Os03g18220.1 (LOC_OS03G18220.1)
3. 3-methylbutanal + NADH => isoamyl alcohol + NAD+ (EC 1.1.1.1; RXN-7693)
   enzyme: protochlorophyllide reductase, encoded by LOC_Os10g40030.1 (LOC_OS10G40030.1), LOC_Os08g39960.1 (LOC_OS08G39960.1), LOC_Os04g52400.1 (LOC_OS04G52400.1)
   enzyme: alcohol dehydrogenase, encoded by LOC_Os09g04730.1 (LOC_OS09G04730.1), LOC_Os07g07440.1 (LOC_OS07G07440.1), LOC_Os07g07450.1 (LOC_OS07G07450.1), LOC_Os07g37420.1 (LOC_OS07G37420.1), LOC_Os06g08600.1 (LOC_OS06G08600.1), LOC_Os03g16210.1 (LOC_OS03G16210.1), LOC_Os03g16220.1 (LOC_OS03G16220.1), LOC_Os03g16230.1 (LOC_OS03G16230.1), LOC_Os03g53690.1 (LOC_OS03G53690.1), LOC_Os03g59610.1 (LOC_OS03G59610.1), LOC_Os02g35170.1 (LOC_OS02G35170.1), LOC_Os11g16410.1 (LOC_OS11G16410.1), LOC_Os10g31780.1 (LOC_OS10G31780.1)
   enzyme: oxidoreductase, encoded by LOC_Os09g17750.1 (LOC_OS09G17750.1), LOC_Os02g38440.1 (LOC_OS02G38440.1), LOC_Os12g27830.1 (LOC_OS12G27830.1)
   enzyme: alcohol dehydrogenase, zinc-dependent, encoded by LOC_Os09g28570.1 (LOC_OS09G28570.1)
   enzyme: 2-oxoglutarate decarboxylase, encoded by LOC_Os07g40250.1 (LOC_OS07G40250.1), LOC_Os07g46830.1 (LOC_OS07G46830.1), LOC_Os07g46840.1 (LOC_OS07G46840.1), LOC_Os07g46846.1 (LOC_OS07G46846.1), LOC_Os07g46852.1 (LOC_OS07G46852.1), LOC_Os07g46860.1 (LOC_OS07G46860.1), LOC_Os07g46870.1 (LOC_OS07G46870.1), LOC_Os07g46910.1 (LOC_OS07G46910.1), LOC_Os07g46920.1 (LOC_OS07G46920.1), LOC_Os07g46930.1 (LOC_OS07G46930.1), LOC_Os07g46940.1 (LOC_OS07G46940.1), LOC_Os07g46970.1 (LOC_OS07G46970.1), LOC_Os07g46980.1 (LOC_OS07G46980.1), LOC_Os12g16010.1 (LOC_OS12G16010.1), LOC_Os11g32030.1 (LOC_OS11G32030.1)
   enzyme: unnamed (annotated "ENTBACSYN-PWY"), encoded by LOC_Os07g46950.1 (LOC_OS07G46950.1), LOC_Os07g49120.1 (LOC_OS07G49120.1), LOC_Os04g10000.1 (LOC_OS04G10000.1), LOC_Os04g10010.1 (LOC_OS04G10010.1), LOC_Os04g33240.1 (LOC_OS04G33240.1), LOC_Os03g18740.1 (LOC_OS03G18740.1), LOC_Os11g25160.1 (LOC_OS11G25160.1), LOC_Os11g25700.1 (LOC_OS11G25700.1), LOC_Os11g43200.1 (LOC_OS11G43200.1), LOC_Os11g43360.1 (LOC_OS11G43360.1), LOC_Os01g70540.1 (LOC_OS01G70540.1)
   enzyme: 3-oxoacyl-[acyl-carrier protein] reductase, encoded by LOC_Os04g30760.1 (LOC_OS04G30760.1), LOC_Os02g30060.1 (LOC_OS02G30060.1)
   enzyme: steroleosin, putative, expressed, encoded by LOC_Os04g32080.1 (LOC_OS04G32080.1)
   enzyme: dTDP-glucose 4,6-dehydratase, encoded by LOC_Os04g38420.1 (LOC_OS04G38420.1)
   enzyme: 1-aminocyclopropane-1-carboxylate synthase, encoded by LOC_Os03g61740.1 (LOC_OS03G61740.1)
   enzyme: formaldehyde dehydrogenase (glutathione), encoded by LOC_Os02g57040.1 (LOC_OS02G57040.1)
   enzyme: unnamed (annotated "FASYN-INITIAL-PWY"), encoded by LOC_Os12g13930.1 (LOC_OS12G13930.1)
   enzyme: alcohol dehydrogenase 1, putative, expressed, encoded by LOC_Os11g10480.1 (LOC_OS11G10480.1)
   enzyme: alcohol dehydrogenase 2, putative, expressed, encoded by LOC_Os11g10510.1 (LOC_OS11G10510.1)

Genes (66): LOC_Os10g40200.1, LOC_Os05g48450.1, LOC_Os04g47190.1, LOC_Os03g01600.1, LOC_Os03g12890.1, LOC_Os03g24460.1, LOC_Os02g17330.1, LOC_Os07g49250.1, LOC_Os05g39310.1, LOC_Os05g39320.1, LOC_Os03g18220.1, LOC_Os10g40030.1, LOC_Os09g04730.1, LOC_Os09g17750.1, LOC_Os09g28570.1, LOC_Os08g39960.1, LOC_Os07g07440.1, LOC_Os07g07450.1, LOC_Os07g37420.1, LOC_Os07g40250.1, LOC_Os07g46830.1, LOC_Os07g46840.1, LOC_Os07g46846.1, LOC_Os07g46852.1, LOC_Os07g46860.1, LOC_Os07g46870.1, LOC_Os07g46910.1, LOC_Os07g46920.1, LOC_Os07g46930.1, LOC_Os07g46940.1, LOC_Os07g46950.1, LOC_Os07g46970.1, LOC_Os07g46980.1, LOC_Os07g49120.1, LOC_Os06g08600.1, LOC_Os04g10000.1, LOC_Os04g10010.1, LOC_Os04g30760.1, LOC_Os04g32080.1, LOC_Os04g33240.1, LOC_Os04g38420.1, LOC_Os04g52400.1, LOC_Os03g16210.1, LOC_Os03g16220.1, LOC_Os03g16230.1, LOC_Os03g18740.1, LOC_Os03g53690.1, LOC_Os03g59610.1, LOC_Os03g61740.1, LOC_Os02g30060.1, LOC_Os02g35170.1, LOC_Os02g38440.1, LOC_Os02g57040.1, LOC_Os12g13930.1, LOC_Os12g16010.1, LOC_Os12g27830.1, LOC_Os11g10480.1, LOC_Os11g10510.1, LOC_Os11g16410.1, LOC_Os11g25160.1, LOC_Os11g25700.1, LOC_Os11g32030.1, LOC_Os11g43200.1, LOC_Os11g43360.1, LOC_Os01g70540.1, LOC_Os10g31780.1
